MapMan bin: DNA damage response > interstrand crosslink (ICL) repair > dsDNA helicase (FANCJ)
Species: Eragrostis curvula
Database: MapMan bin assignment (PLAZA 5.0)
Identifier: 14.8.2
Parent bin: DNA damage response > interstrand crosslink (ICL) repair

Genes assigned to this bin (1):
- EJB05_43878
